UMP biosynthesis via salvage pathway in Kushneria phyllosphaerae

Class: Pyrimidine metabolism. Proteins placed by automatic annotation (unreviewed entries).

Sub-pathway: UMP from uracil
Step 1 of 1: uracil phosphoribosyltransferase (EC 2.4.2.9). Genes: upp (KSP9073_02974, A0A2R8CPU5)
  UMP + diphosphate = 5-phospho-alpha-D-ribose 1-diphosphate + uracil [RHEA:13017]
